Methylglyoxal Metabolism in Sphingobium herbicidovorans MH
Subsystem of EMBL GEMs Sphingobium herbicidovorans MH, a genome-scale metabolic model of Sphingobium herbicidovorans MH. It holds 3 reactions and 5 genes.
The model file names no subsystems; reactions are grouped by the subsystem or pathway that their identifiers have in BiGG, VMH, KEGG or MetaCyc, so a group may be only a fragment of its pathway.

1. Methylglyoxal synthase, EC 4.2.3.3
   Dihydroxyacetone phosphate -> Methylglyoxal + Phosphate  (cytosol)
   Genes: WP_037461675.1 (can also be spontaneous)

2. Lactoylglutathione lyase, EC 4.4.1.5
   Reduced glutathione + Methylglyoxal -> (R)-S-Lactoylglutathione  (cytosol)
   Genes: WP_037466208.1 or WP_037466570.1 or WP_081570597.1

3. Hydroxyacylglutathione hydrolase, EC 3.1.2.6
   H2O + (R)-S-Lactoylglutathione -> Reduced glutathione + H+ + D-Lactate  (cytosol)
   Genes: WP_037468384.1